# Arginine and proline metabolism - Rhodococcus triatomae
KEGG pathway rtm00330
Organism: Rhodococcus triatomae (Prokaryotes > Bacteria > Actinomycetota > Rhodococcus)
Genes are placed on KEGG's reference pathway by orthology. The organism may not use every step.
Class: Metabolism > Amino acid metabolism

Proline biosynthesis, glutamate => proline (module M00015, complete in this genome):
1. L-Glutamate => L-Glutamyl 5-phosphate. ATP + L-Glutamate <=> ADP + L-Glutamyl 5-phosphate (R00239, EC 2.7.2.11). Catalysed by glutamate 5-kinase: G4H71_01835.
2. L-Glutamyl 5-phosphate => L-Glutamate 5-semialdehyde. L-Glutamate 5-semialdehyde + Orthophosphate + NADP+ <=> L-Glutamyl 5-phosphate + NADPH + H+ (R03313, EC 1.2.1.41). Catalysed by glutamate-5-semialdehyde dehydrogenase: G4H71_01795.
3. L-Glutamate 5-semialdehyde <=> (S)-1-Pyrroline-5-carboxylate. L-Glutamate 5-semialdehyde <=> (S)-1-Pyrroline-5-carboxylate + H2O (R03314). Non-enzymatic.
4. (S)-1-Pyrroline-5-carboxylate <=> L-Proline. L-Proline + NADP+ <=> (S)-1-Pyrroline-5-carboxylate + NADPH + H+ (R01251, EC 1.5.1.2). Catalysed by pyrroline-5-carboxylate reductase: G4H71_15600.

Proline degradation, proline => glutamate (module M00970, complete in this genome):
1. L-Proline => (S)-1-Pyrroline-5-carboxylate. L-Proline + Quinone <=> (S)-1-Pyrroline-5-carboxylate + Hydroquinone (R01253, EC 1.5.5.2). Catalysed by proline dehydrogenase: G4H71_03790.
2. (S)-1-Pyrroline-5-carboxylate <=> L-Glutamate 5-semialdehyde. L-Glutamate 5-semialdehyde <=> (S)-1-Pyrroline-5-carboxylate + H2O (R03314). Non-enzymatic.
3. L-Glutamate 5-semialdehyde => L-Glutamate. L-Glutamate 5-semialdehyde + NADP+ + H2O <=> L-Glutamate + NADPH + H+ (R13148, EC 1.2.1.88). Catalysed by 1-pyrroline-5-carboxylate dehydrogenase: pruA (G4H71_03795).

GABA biosynthesis, eukaryotes, putrescine => GABA (module M00135, partly present):
1. Putrescine => N-Acetylputrescine. Reaction R01156. No gene is listed for this step.
2. N-Acetylputrescine => N4-Acetylaminobutanal. N-Acetylputrescine + H2O + Oxygen <=> N4-Acetylaminobutanal + Ammonia + Hydrogen peroxide (R04025, EC 1.4.3.4). Catalysed by monoamine oxidase: G4H71_02430, G4H71_05685, G4H71_15780.
3. N4-Acetylaminobutanal => 4-Acetamidobutanoate. N4-Acetylaminobutanal + NAD+ + H2O <=> 4-Acetamidobutanoate + NADH + H+ (R05050, EC 1.2.1.3). Catalysed by aldehyde dehydrogenase (NAD+): G4H71_12775.
4. 4-Acetamidobutanoate => 4-Aminobutanoate. Reaction R01987. No gene is listed for this step.

Further reactions:
- (S)-1-Pyrroline-5-carboxylate <=> L-Proline. L-Proline + NAD+ <=> (S)-1-Pyrroline-5-carboxylate + NADH + H+ (R01248, EC 1.5.1.2). Catalysed by pyrroline-5-carboxylate reductase: G4H71_15600.
- 4-Guanidinobutanamide => 4-Guanidinobutanoate. 4-Guanidinobutanamide + H2O <=> 4-Guanidinobutanoate + Ammonia (R03180, EC 3.5.1.4). Catalysed by amidase: G4H71_03300, G4H71_05485, G4H71_07900, G4H71_09565, G4H71_11385, G4H71_11530.
- 4-Aminobutyraldehyde => 4-Aminobutanoate. 4-Aminobutyraldehyde + NADP+ + H2O <=> 4-Aminobutanoate + NADPH + H+ (R01986, EC 1.2.1.3). Catalysed by aldehyde dehydrogenase (NAD+): G4H71_12775.
- 4-Aminobutyraldehyde => 4-Aminobutanoate. 4-Aminobutyraldehyde + NAD+ + H2O <=> 4-Aminobutanoate + NADH + H+ (R02549, EC 1.2.1.3). Catalysed by aldehyde dehydrogenase (NAD+): G4H71_12775.
- Putrescine => 4-Aminobutyraldehyde. Putrescine + 2-Oxoglutarate <=> 4-Aminobutyraldehyde + L-Glutamate (R01155, EC 2.6.1.82). Catalysed by putrescine aminotransferase: G4H71_14580.
- Putrescine => 4-Aminobutyraldehyde. Putrescine + Pyruvate <=> 4-Aminobutyraldehyde + L-Alanine (R08714, EC 2.6.1.113). Catalysed by putrescine---pyruvate transaminase: G4H71_19830.
- Creatinine <=> Creatine. Creatinine + H2O <=> Creatine (R01884, EC 3.5.2.10). Catalysed by creatinine amidohydrolase: G4H71_11565.
- Creatinine => N-Methylhydantoin. Creatinine + H2O <=> N-Methylhydantoin + Ammonia (R02922, EC 3.5.4.21). Catalysed by cytosine/creatinine deaminase: G4H71_11580.
- L-Glutamate 5-semialdehyde => L-Glutamate. L-Glutamate 5-semialdehyde + NAD+ + H2O <=> L-Glutamate + NADH + H+ (R00245, EC 1.2.1.88). Catalysed by 1-pyrroline-5-carboxylate dehydrogenase: pruA.
- (S)-1-Pyrroline-5-carboxylate => L-Glutamate. (S)-1-Pyrroline-5-carboxylate + NAD+ + 2 H2O <=> L-Glutamate + NADH + H+ (R00707, EC 1.2.1.88). Catalysed by 1-pyrroline-5-carboxylate dehydrogenase: pruA.
- L-1-Pyrroline-3-hydroxy-5-carboxylate => Hydroxyproline. Hydroxyproline + NAD+ <=> L-1-Pyrroline-3-hydroxy-5-carboxylate + NADH + H+ (R03291, EC 1.5.1.2). Catalysed by pyrroline-5-carboxylate reductase: G4H71_15600.
- L-1-Pyrroline-3-hydroxy-5-carboxylate => Hydroxyproline. Hydroxyproline + NADP+ <=> L-1-Pyrroline-3-hydroxy-5-carboxylate + NADPH + H+ (R03293, EC 1.5.1.2). Catalysed by pyrroline-5-carboxylate reductase: G4H71_15600.
- L-4-Hydroxyglutamate semialdehyde => L-erythro-4-Hydroxyglutamate. L-erythro-4-Hydroxyglutamate + NADH + H+ <=> L-4-Hydroxyglutamate semialdehyde + NAD+ + H2O (R05051, EC 1.2.1.88). Catalysed by 1-pyrroline-5-carboxylate dehydrogenase: pruA.
- L-1-Pyrroline-3-hydroxy-5-carboxylate => L-erythro-4-Hydroxyglutamate. L-1-Pyrroline-3-hydroxy-5-carboxylate + NAD+ + 2 H2O <=> L-erythro-4-Hydroxyglutamate + NADH + H+ (R04444, EC 1.2.1.88). Catalysed by 1-pyrroline-5-carboxylate dehydrogenase: pruA.
- L-1-Pyrroline-3-hydroxy-5-carboxylate => L-erythro-4-Hydroxyglutamate. L-1-Pyrroline-3-hydroxy-5-carboxylate + NADP+ + 2 H2O <=> L-erythro-4-Hydroxyglutamate + NADPH + H+ (R04445, EC 1.2.1.88). Catalysed by 1-pyrroline-5-carboxylate dehydrogenase: pruA.
- Peptide => L-Proline. Peptide + H2O <=> L-Proline + Peptide (R00135, EC 3.4.11.5). Catalysed by proline iminopeptidase: pip (G4H71_01220).

Modules complete in this genome:
- Proline biosynthesis, glutamate => proline (M00015)
- Proline degradation, proline => glutamate (M00970)
